L-lysine biosynthesis via DAP pathway in Commensalibacter melissae

Class: Amino-acid biosynthesis. Proteins placed by automatic annotation (unreviewed entries).

Sub-pathway: (S)-tetrahydrodipicolinate from L-aspartate
Step 1 of 4: aspartate kinase (EC 2.7.2.4). Genes: DK869_08195 (A0A318N0U1)
  L-aspartate + ATP = 4-phospho-L-aspartate + ADP [RHEA:23776]
Step 2 of 4: aspartate-semialdehyde dehydrogenase (EC 1.2.1.11). Genes: asd (DK869_05835, A0A318N5R6)
  L-aspartate 4-semialdehyde + phosphate + NADP(+) = 4-phospho-L-aspartate + NADPH + H(+) [RHEA:24284]
Step 3 of 4: 4-hydroxy-tetrahydrodipicolinate synthase (EC 4.3.3.7). Genes: dapA (DK869_00225, A0A318MXE9)
  L-aspartate 4-semialdehyde + pyruvate = (2S,4S)-4-hydroxy-2,3,4,5-tetrahydrodipicolinate + H2O + H(+) [RHEA:34171]
Step 4 of 4: 4-hydroxy-tetrahydrodipicolinate reductase (EC 1.17.1.8). Genes: dapB (DK869_06510, A0A318N170)
  (S)-2,3,4,5-tetrahydrodipicolinate + NAD(+) + H2O = (2S,4S)-4-hydroxy-2,3,4,5-tetrahydrodipicolinate + NADH + H(+) [RHEA:35323]
  (S)-2,3,4,5-tetrahydrodipicolinate + NADP(+) + H2O = (2S,4S)-4-hydroxy-2,3,4,5-tetrahydrodipicolinate + NADPH + H(+) [RHEA:35331]

Sub-pathway: LL-2,6-diaminopimelate from (S)-tetrahydrodipicolinate (succinylase route)
Step 1 of 3: 2,3,4,5-tetrahydropyridine-2,6-dicarboxylate N-succinyltransferase (EC 2.3.1.117). Genes: dapD (DK869_01000, A0A318MY76)
  (S)-2,3,4,5-tetrahydrodipicolinate + succinyl-CoA + H2O = (S)-2-succinylamino-6-oxoheptanedioate + CoA [RHEA:17325]
Step 3 of 3: succinyl-diaminopimelate desuccinylase (EC 3.5.1.18). Genes: dapE (DK869_00995, A0A318MZX4)
  N-succinyl-(2S,6S)-2,6-diaminopimelate + H2O = (2S,6S)-2,6-diaminopimelate + succinate [RHEA:22608]

Sub-pathway: DL-2,6-diaminopimelate from LL-2,6-diaminopimelate
Step 1 of 1: diaminopimelate epimerase (EC 5.1.1.7). Genes: dapF (DK869_03070, A0A318N0S4)
  (2S,6S)-2,6-diaminopimelate = meso-2,6-diaminopimelate [RHEA:15393]

Sub-pathway: L-lysine from DL-2,6-diaminopimelate
Step 1 of 1: diaminopimelate decarboxylase (EC 4.1.1.20). Genes: lysA (DK869_00915, A0A318N787)
  meso-2,6-diaminopimelate + H(+) = L-lysine + CO2 [RHEA:15101]
